Organism: Eragrostis curvula
Source: MapMan bin assignment (PLAZA 5.0)

Genes assigned to this bin (3):
- EJB05_10172
- EJB05_34523
- EJB05_10176

MapMan bin: Protein homeostasis > ubiquitin-proteasome system > ubiquitin-fold protein conjugation > ubiquitin conjugation (ubiquitylation) > ubiquitin-ligase E3 activities > U-Box E3 ligase activities > bifunctional co-chaperone and E3 ubiquitin ligase (CHIP)
Identifier: 19.2.2.1.4.2.3
Parent bin: Protein homeostasis > ubiquitin-proteasome system > ubiquitin-fold protein conjugation > ubiquitin conjugation (ubiquitylation) > ubiquitin-ligase E3 activities > U-Box E3 ligase activities
